Pathway: PD-L1 expression and PD-1 checkpoint pathway in cancer - Phyllostomus hastatus (greater spear-nosed bat)
KEGG pathway phas05235
Organism: Phyllostomus hastatus (greater spear-nosed bat) (Eukaryotes > Animals > Mammals > Chiroptera)
The steps and any description are KEGG's general ones. This genome's genes are matched to them by orthology.
Class: Human Diseases > Cancer: overview

Programmed cell death 1 (PD1) and its ligand (PDL1) are key regulatory physiological immune checkpoints that maintain self-tolerance in the organism by regulating the degree of activation of T and B  cells amongst other immune cell types. In solid tumors, the PD-1/PD-L1 inhibitory pathway can be (mis-)used to silence the immune system by increasing the expression of PD-L1 on the tumor cell surface. Up-regulation of PD-L1 is caused by activation of pro-survival pathways MAPK and PI3K/Akt as well as transcriptional factors HIF-1, STAT3 and NF-kappa B. The MAPK and PI3K signalling pathways are activated by gene mutations and growth factors. PD-L1 on tumor cells may then engage the PD-1 receptors resulting in suppression of T-cell mediated immune response. Therapeutic antibodies blocking the PD-1/PD-L1 pathway by targeting PD-L1 or PD-1 are highly effective in rescuing T cell anti-tumor effector functions.

## Interactions and regulation (reference wiring, genes placed by orthology)
HIF1A induces expression of CD274.
EGF activates EGFR.
EGFR activates HRAS/KRAS/NRAS and PIK3CA group (PIK3CA, PIK3CB, PIK3CD, PIK3R1, PIK3R2, 123832298 [PIK3R1_2_3]).
PIK3CA group activates Phosphatidylinositol-3,4,5-trisphosphate.
Phosphatidylinositol-3,4,5-trisphosphate activates AKT1/AKT2/AKT3.
AKT1/AKT2/AKT3 activates CHUK/IKBKB/IKBKG by phosphorylation.
AKT1/AKT2/AKT3 indirectly activates MTOR.
MTOR activates RPS6KB1/RPS6KB2 by phosphorylation.
CHUK/IKBKB/IKBKG phosphorylates NFKBIB/NFKBIA/NFKBIE.
NFKBIB/NFKBIA/NFKBIE dissociates from NFKB1/RELA.
NFKB1/RELA induces expression of CD274.
HRAS/KRAS/NRAS activates RAF1.
RAF1 activates MAP2K1/MAP2K2 by phosphorylation.
MAP2K1/MAP2K2 activates MAPK1/MAPK3 by phosphorylation.
MAPK1/MAPK3 activates FOS/JUN.
FOS/JUN induces expression of CD274.
EML4/ALK activates HRAS/KRAS/NRAS and PIK3CA group.
PTEN has lost its interaction with Phosphatidylinositol-3,4,5-trisphosphate.
IFNG activates IFNGR1/IFNGR2.
IFNGR1/IFNGR2 activates HRAS/KRAS/NRAS, PIK3CA group and JAK1/JAK2.
JAK1/JAK2 activates STAT1/STAT3 by phosphorylation.
STAT1/STAT3 induces expression of CD274.
TLR2/TLR4/TLR9 activates the complex of MYD88 + TIRAP and the complex of TICAM1 + 123818033 [TIRP].
The complex of MYD88 + TIRAP indirectly activates TRAF6.
TRAF6 indirectly activates MAP2K1/MAP2K2.
MAPK1/MAPK3 activates NFATC1/NFATC2/NFATC3.
NFATC1/NFATC2/NFATC3 induces expression of CD274.
The complex of TICAM1 + 123818033 [TIRP] indirectly activates CHUK/IKBKB/IKBKG.
NFKB1/RELA dissociates from NFKBIB/NFKBIA/NFKBIE.
CD274 activates PDCD1.
PDCD1 binds PTPN6/PTPN11.
PTPN6/PTPN11 indirectly induces expression of BATF/BATF3/BATF2.
PTPN6/PTPN11 indirectly inhibits CSNK2A2/CSNK2A1/CSNK2B.
PTPN6/PTPN11 inhibits PRKCQ.
PTPN6/PTPN11 inhibits PIK3CA group, 123811734 [ZAP70] and MAPK1/MAPK3 by dephosphorylation.
CSNK2A2/CSNK2A1/CSNK2B inhibits PTEN.
PTEN inhibits Phosphatidylinositol-3,4,5-trisphosphate by dephosphorylation.
123811734 [ZAP70] activates LAT by phosphorylation.
LAT binds PLCG1.
PLCG1 activates D-myo-Inositol 1,4,5-trisphosphate and Diacylglycerol.
Diacylglycerol activates RASGRP1.
RASGRP1 activates HRAS/KRAS/NRAS.
MAPK1/MAPK3 activates FOS/JUN by phosphorylation.
AKT1/AKT2/AKT3 activates JUN.
JUN activates FOS/JUN.
PRKCQ activates NFKB1/RELA.
CD4 binds LCK.
LCK activates 123811734 [ZAP70] by phosphorylation.
The complex of 123816833 [TRAV] + CD247 indirectly activates PIK3CA group.
The complex of 123816833 [TRAV] + CD247 activates MAP3K3.
MAP3K3 activates MAP2K3 and MAP2K6 by phosphorylation.
MAP2K6 activates MAPK12 group (MAPK12, MAPK11, MAPK13, MAPK14) by phosphorylation.
MAP2K3 activates MAPK12 group by phosphorylation.
Calcium cation activates PPP3CA group (PPP3CA, PPP3CB, PPP3CC, PPP3R1, PPP3R2) and RASGRP1.
PPP3CA group activates NFATC2/NFATC1/NFATC3 by dephosphorylation.
CD28 activates PIK3CA group and PRKCQ.

## Genes
PIK3CA (123826750): phosphatidylinositol 4,5-bisphosphate 3-kinase catalytic subunit alpha isoform [K00922; EC 2.7.1.153]
PIK3CB (123830565): phosphatidylinositol 4,5-bisphosphate 3-kinase catalytic subunit beta isoform isoform X1 [K00922; EC 2.7.1.153]
PIK3CD (123831922): phosphatidylinositol 4,5-bisphosphate 3-kinase catalytic subunit delta isoform isoform X1 [K00922; EC 2.7.1.153]
PTEN (123829008): phosphatidylinositol 3,4,5-trisphosphate 3-phosphatase and dual-specificity protein phosphatase PTEN [K01110; EC 3.1.3.16, 3.1.3.48, 3.1.3.67]
PLCG1 (123814793): 1-phosphatidylinositol 4,5-bisphosphate phosphodiesterase gamma-1 isoform X1 [K01116; EC 3.1.4.11]
NFKB1 (123806785): nuclear factor NF-kappa-B p105 subunit isoform X1 [K02580]
NFKBIB (123823806): NF-kappa-B inhibitor beta [K02581]
PIK3R1 (123824527): phosphatidylinositol 3-kinase regulatory subunit alpha isoform X1 [K02649]
PIK3R2 (123828291): phosphatidylinositol 3-kinase regulatory subunit beta [K02649]
123832298: phosphatidylinositol 3-kinase regulatory subunit gamma isoform X1 [K02649]
HRAS (123807317): GTPase HRas isoform X1 [K02833]
CSNK2A2 (123805722): casein kinase II subunit alpha' [K03097; EC 2.7.11.1]
CSNK2A1 (123814757): casein kinase II subunit alpha [K03097; EC 2.7.11.1]
CSNK2B (123810368): casein kinase II subunit beta [K03115]
TRAF6 (123809979): TNF receptor-associated factor 6 [K03175; EC 2.3.2.27]
PPP3CA (123806766): serine/threonine-protein phosphatase 2B catalytic subunit alpha isoform isoform X1 [K04348; EC 3.1.3.16]
PPP3CB (123820880): serine/threonine-protein phosphatase 2B catalytic subunit beta isoform isoform X1 [K04348; EC 3.1.3.16]
PPP3CC (123828197): serine/threonine-protein phosphatase 2B catalytic subunit gamma isoform isoform X1 [K04348; EC 3.1.3.16]
RASGRP1 (123808019): RAS guanyl-releasing protein 1 isoform X1 [K04350]
EGF (123806865): pro-epidermal growth factor isoform X1 [K04357]
EGFR (123811124): epidermal growth factor receptor isoform X1 [K04361; EC 2.7.10.1]
RAF1 (123814364): RAF proto-oncogene serine/threonine-protein kinase isoform X1 [K04366; EC 2.7.11.1]
MAP2K1 (123808110): dual specificity mitogen-activated protein kinase kinase 1 isoform X1 [K04368; EC 2.7.12.2]
MAP2K2 (123813640): dual specificity mitogen-activated protein kinase kinase 2 [K04369; EC 2.7.12.2]
MAPK1 (123806569): mitogen-activated protein kinase 1 [K04371; EC 2.7.11.24]
MAPK3 (123825523): mitogen-activated protein kinase 3 [K04371; EC 2.7.11.24]
FOS (123808226): proto-oncogene c-Fos [K04379]
MAP3K3 (123816809): mitogen-activated protein kinase kinase kinase 3 isoform X1 [K04421; EC 2.7.11.25]
MAP2K3 (123809430): dual specificity mitogen-activated protein kinase kinase 3 isoform X1 [K04432; EC 2.7.12.2]
MAP2K6 (123817154): dual specificity mitogen-activated protein kinase kinase 6 isoform X1 [K04433; EC 2.7.12.2]
MAPK12 (123816206): mitogen-activated protein kinase 12 [K04441; EC 2.7.11.24]
MAPK11 (123816247): mitogen-activated protein kinase 11 isoform X1 [K04441; EC 2.7.11.24]
MAPK13 (123822258): mitogen-activated protein kinase 13 [K04441; EC 2.7.11.24]
MAPK14 (123822259): mitogen-activated protein kinase 14 isoform X1 [K04441; EC 2.7.11.24]
NFATC1 (123826011): nuclear factor of activated T-cells, cytoplasmic 1 isoform X1 [K04446]
JAK2 (123819931): tyrosine-protein kinase JAK2 isoform X1 [K04447; EC 2.7.10.2]
JUN (123831409): transcription factor AP-1 [K04448]
AKT1 (123808608): RAC-alpha serine/threonine-protein kinase [K04456; EC 2.7.11.1]
AKT2 (123823743): RAC-beta serine/threonine-protein kinase [K04456; EC 2.7.11.1]
AKT3 (123832297): RAC-gamma serine/threonine-protein kinase [K04456; EC 2.7.11.1]
CHUK (123828668): inhibitor of nuclear factor kappa-B kinase subunit alpha isoform X1 [K04467; EC 2.7.11.10]
IFNG (123812973): interferon gamma [K04687]
RPS6KB1 (123817599): ribosomal protein S6 kinase beta-1 isoform X1 [K04688; EC 2.7.11.1]
RPS6KB2 (123829298): ribosomal protein S6 kinase beta-2 isoform X1 [K04688; EC 2.7.11.1]
STAT3 (123816770): signal transducer and activator of transcription 3 isoform X1 [K04692]
MYD88 (123830839): myeloid differentiation primary response protein MyD88 isoform X1 [K04729]
NFKBIA (123825207): NF-kappa-B inhibitor alpha [K04734]
RELA (123829518): transcription factor p65 [K04735]
ALK (123822548): ALK tyrosine kinase receptor [K05119; EC 2.7.10.1]
IFNGR1 (123821790): interferon gamma receptor 1 [K05132]
IFNGR2 (123828042): interferon gamma receptor 2 [K05133]
TIRAP (123832566): toll-interleukin 1 receptor (TIR) domain-containing adaptor protein [K05403]
123818033: TRIF-related adaptor molecule [K05409]
PTPN6 (123810706): tyrosine-protein phosphatase non-receptor type 6 isoform X1 [K05697; EC 3.1.3.48]
TICAM1 (123814049): toll-like receptor adapter molecule 1 [K05842]
LCK (123832115): tyrosine-protein kinase Lck isoform X1 [K05856; EC 2.7.10.2]
NFKBIE (123821614): NF-kappa-B inhibitor epsilon [K05872]
PPP3R1 (123811378): calcineurin subunit B type 1 [K06268]
PPP3R2 (123820198): calcineurin subunit B type 2 [K06268]
CD3D (123819998): T-cell surface glycoprotein CD3 delta chain isoform X1 [K06450]
CD3E (123818673): T-cell surface glycoprotein CD3 epsilon chain [K06451]
CD3G (123818852): T-cell surface glycoprotein CD3 gamma chain [K06452]
CD247 (123818568): T-cell surface glycoprotein CD3 zeta chain [K06453]
CD4 (123810628): T-cell surface glycoprotein CD4 [K06454]
CD28 (123828916): T-cell-specific surface glycoprotein CD28 isoform X1 [K06470]
PDCD1 (123823240): programmed cell death protein 1 isoform X1 [K06744]
CD274 (123819884): programmed cell death 1 ligand 1 [K06745]
MTOR (123831556): serine/threonine-protein kinase mTOR [K07203; EC 2.7.11.1]
IKBKB (123807522): inhibitor of nuclear factor kappa-B kinase subunit beta isoform X1 [K07209; EC 2.7.11.10]
IKBKG (123823081): NF-kappa-B essential modulator isoform X1 [K07210]
PTPN11 (123820995): tyrosine-protein phosphatase non-receptor type 11 isoform X1 [K07293; EC 3.1.3.48]
123811734: tyrosine-protein kinase ZAP-70 isoform X1 [K07360; EC 2.7.10.2]
LAT (123825544): linker for activation of T-cells family member 1 isoform X1 [K07362]
KRAS (123812406): GTPase KRas isoform X1 [K07827]
NRAS (123804414): GTPase NRas [K07828]
HIF1A (123808168): hypoxia-inducible factor 1-alpha [K08268]
BATF (123808285): basic leucine zipper transcriptional factor ATF-like [K09034]
BATF3 (123818439): basic leucine zipper transcriptional factor ATF-like 3 isoform X1 [K09034]
BATF2 (123829398): basic leucine zipper transcriptional factor ATF-like 2 isoform X1 [K09034]
TLR2 (123813727): toll-like receptor 2 [K10159]
TLR4 (123820226): toll-like receptor 4 [K10160]
TLR9 (123830732): toll-like receptor 9 [K10161]
123816833: T cell receptor alpha chain V region [K10784]
JAK1 (123816436): tyrosine-protein kinase JAK1 [K11217; EC 2.7.10.2]
STAT1 (123816523): signal transducer and activator of transcription 1-alpha/beta isoform X1 [K11220]
EML4 (123811520): echinoderm microtubule-associated protein-like 4 [K15420]
NFATC2 (123815210): nuclear factor of activated T-cells, cytoplasmic 2 isoform X1 [K17332]
NFATC3 (123805975): nuclear factor of activated T-cells, cytoplasmic 3 isoform X1 [K17333]
PRKCQ (123831273): protein kinase C theta type isoform X1 [K18052; EC 2.7.11.13]
